Organism: Erigeron canadensis
Source: MapMan bin assignment (PLAZA 5.0)

MIP family (43):
ECA232G1527 ECA232G1588 ECA232G1722 ECA232G2968 ECA233G0794 ECA233G1454 ECA233G2208 ECA233G2418 ECA233G3129 ECA233G4040 ECA233G4629 ECA233G6186 ECA233G6195 ECA233G6200 ECA234G2640 ECA234G4588 ECA236G1376 ECA236G1937 ECA236G2845 ECA236G5030 ECA238G1015 ECA238G1111 ECA238G1117 ECA238G2483 ECA238G3048
ECA238G3213 ECA238G4122 ECA238G4276 ECA240G1115 ECA240G2453 ECA240G3220 ECA246G0575 ECA246G2123 ECA246G3199 ECA246G4393 ECA246G4961 ECA246G4978 ECA247G0272 ECA248G0844 ECA248G1184 ECA248G1577 ECA248G2202 ECA248G2548

Anion channel (6):
ECA233G3033, ECA234G0962, ECA236G4282, ECA238G1964, ECA238G2999, ECA246G3000

Anion channel (17):
ECA233G1334, ECA233G2398, ECA238G0609, ECA233G3890, ECA233G3817, ECA248G1237, ECA238G2219, ECA233G0732, ECA232G2585, ECA246G2004, ECA236G3965, ECA238G2812, ECA236G3884, ECA232G2601, ECA238G2791, ECA246G5120, ECA247G0058

Copper cation channel (6):
ECA236G3206, ECA236G4199, ECA247G2704, ECA247G4099, ECA248G0340, ECA248G2536

Magnesium cation transporter (1):
ECA233G4120

Calcium-dependent anion channel (1):
ECA232G2751

MCU calcium uniporter complex (9):
ECA248G3479, ECA246G0827, ECA247G3104, ECA232G3013, ECA232G0135, ECA246G1126, ECA236G0941, ECA240G0662, ECA238G3416

Fluoride anion export channel (3):
ECA246G0604, ECA233G4311, ECA240G0168

Mechanosensitive ion channel (2):
ECA247G2962, ECA236G2879

VIC superfamily (45):
ECA236G0389, ECA246G1246, ECA238G4091, ECA234G4397, ECA238G0399, ECA240G2862, ECA247G4026, ECA236G0329, ECA238G4022, ECA240G1897, ECA233G3351, ECA233G0901, ECA247G3777, ECA236G1516, ECA238G0421, ECA232G2332, ECA233G2705, ECA240G3229, ECA233G3290, ECA236G3411, ECA238G3089, ECA247G3709, ECA246G2572, ECA248G1279, ECA246G1874,
ECA236G0175, ECA234G2112, ECA238G0221, ECA233G2689, ECA240G1776, ECA238G0213, ECA248G3662, ECA232G3152, ECA238G2443, ECA246G4084, ECA234G4339, ECA240G2297, ECA240G1105, ECA238G3335, ECA248G3442, ECA236G1250, ECA233G0755, ECA234G3744, ECA234G3186, ECA234G3736

CorA family (17):
ECA232G3944 ECA233G3593 ECA238G0643 ECA234G3445 ECA234G3245 ECA246G3628 ECA234G1186 ECA247G0017 ECA232G3556 ECA234G3249 ECA233G0325 ECA233G2738 ECA240G0850 ECA234G2160 ECA247G3792 ECA236G3536 ECA236G3860

AMT family (11):
ECA232G1576, ECA232G3215, ECA233G1865, ECA236G1672, ECA238G0721, ECA238G1176, ECA240G2771, ECA246G0010, ECA246G1923, ECA246G4171, ECA247G2007

Mechanosensitive ion channel (27):
ECA234G2945 ECA247G2511 ECA234G0026 ECA233G5011 ECA247G3276 ECA234G3406 ECA233G4865 ECA246G2521 ECA234G2197 ECA233G2611 ECA234G0744 ECA238G0946 ECA233G0979 ECA236G1166 ECA238G1520 ECA246G3799 ECA234G1533 ECA234G1451 ECA236G4705 ECA246G4528 ECA233G5994 ECA233G1653 ECA234G1981 ECA233G0524 ECA240G1218
ECA234G1991 ECA238G2676

Mechanosensitive cation channel (2):
ECA232G0315, ECA246G0373

Calcium-permeable channel (15):
ECA234G2041, ECA236G0754, ECA232G4405, ECA233G1303, ECA234G3401, ECA236G1212, ECA246G2687, ECA247G0250, ECA236G1126, ECA232G3270, ECA238G2047, ECA247G1743, ECA236G2605, ECA234G3884, ECA240G2929

Chloride anion channel (2):
ECA234G1137 ECA240G2096

Ligand-gated cation channel (39):
ECA240G0864, ECA234G1129, ECA234G2475, ECA240G4377, ECA238G4626, ECA233G1737, ECA238G0185, ECA238G1546, ECA234G0630, ECA240G4645, ECA247G1929, ECA240G0115, ECA234G3456, ECA232G1496, ECA240G0806, ECA246G3282, ECA246G5127, ECA246G3151, ECA236G1317, ECA236G0800, ECA248G1838, ECA248G0583, ECA234G3108, ECA240G3307, ECA234G3419,
ECA236G3671, ECA234G1278, ECA240G4041, ECA234G3586, ECA240G4111, ECA240G3607, ECA240G4676, ECA234G2133, ECA234G4053, ECA240G3586, ECA247G1525, ECA236G3517, ECA246G1329, ECA234G4007

MapMan bin: Solute transport > channels
Identifier: 24.3
Parent bin: Solute transport
Child terms with annotated genes: Solute transport > channels > MIP family (43); Solute transport > channels > anion channel (SLAC) (6); Solute transport > channels > anion channel (QUAC/ALMT) (17); Solute transport > channels > copper cation channel (COPT) (6); Solute transport > channels > magnesium cation transporter (MMgT) (1); Solute transport > channels > calcium-dependent anion channel (Ca-ClC) (1); Solute transport > channels > MCU calcium uniporter complex (9); Solute transport > channels > fluoride anion export channel (FEX) (3); Solute transport > channels > mechanosensitive ion channel (Piezo) (2); Solute transport > channels > VIC superfamily (45); Solute transport > channels > CorA family (17); Solute transport > channels > AMT family (11); Solute transport > channels > mechanosensitive ion channel (MSL) (27); Solute transport > channels > mechanosensitive cation channel (MCA) (2); Solute transport > channels > calcium-permeable channel (OSCA) (15); Solute transport > channels > chloride anion channel (VCCN) (2); Solute transport > channels > ligand-gated cation channel (GLR) (39)
